Coumarin biosynthesis (via 2-coumarate)

Organism: Cicer arietinum
Source: Plant Reactome R-CAR-1119284; GO: coumarin biosynthetic process (GO:0009805)

Inferred computationally, by protein orthology, from the curated rice pathway; names of forms and residue numbers follow that pathway's proteins.

Parent pathway: Secondary metabolism

Steps:

Step 1: coumarinic acid-beta-D-glucoside+H2O->coumarinate+beta-D-glucose
Equation: coumarinic acid-beta-D-glucoside + H2O => coumarinate + beta-D-glucose
Location: cytosol
Catalysed by: Homologues of Os3bglu7 - beta-glucosidase (LOC_OS03G49600.1), beta-glucosidase activity (EC 3.2.1.21)
Where:
  coumarinic acid-beta-D-glucoside = 2-(beta-D-glucosyloxy)-cis-cinnamic acid
  coumarinate = 2-(beta-D-glucosyloxy)-cis-cinnamate
  beta-D-glucose = D-glucopyranose
  Homologues of Os3bglu7 - beta-glucosidase (LOC_OS03G49600.1) = any of Ca_11637, Ca_13708, Ca_18910, Ca_18916, Ca_18909, Ca_18913, Ca_24249, Ca_14294, Ca_18917, Ca_18914, Ca_13706, Ca_13710, Ca_02674

Members (13): Ca_02674, Ca_11637, Ca_13706, Ca_13708, Ca_13710, Ca_14294, Ca_18909, Ca_18910, Ca_18913, Ca_18914, Ca_18916, Ca_18917, Ca_24249